Organism: Daucus carota
Source: MapMan bin assignment (PLAZA 5.0)

Genes assigned to this bin (9):
DCAR_022035, DCAR_024480, DCAR_029028, DCAR_004718, DCAR_025727, DCAR_010902, DCAR_030792, DCAR_012640, DCAR_001627

MapMan bin: Cell cycle organisation > cell cycle control > cyclin-dependent regulation > cyclin-dependent protein kinase inhibitor activities > inhibitor (KRP/ICK)
Identifier: 13.1.1.3.1
Parent bin: Cell cycle organisation > cell cycle control > cyclin-dependent regulation > cyclin-dependent protein kinase inhibitor activities
